Urea degradation in Streptomyces abyssalis

Class: Nitrogen metabolism. Proteins placed by automatic annotation (unreviewed entries).

Sub-pathway: CO(2) and NH(3) from urea (urease route)
Step 1 of 1: urease (EC 3.5.1.5). Genes: AN215_24150 (A0A1E7JGJ2), ureC (AN215_24145, A0A1E7JGK4), ureB (AN215_04735, A0A1E7JSC0), ureC (AN215_04730, A0A1E7JSD0), ureA (AN215_04740, A0A1E7JSD1)
  urea + 2 H2O + H(+) = hydrogencarbonate + 2 NH4(+) [RHEA:20557]
